EMBL GEMs Cohnella thermotolerans DSM 17683: Glycolysis / Gluconeogenesis
Organism: Cohnella thermotolerans DSM 17683
22 reactions and 32 genes.
The model file names no subsystems; reactions are grouped by the subsystem or pathway that their identifiers have in BiGG, VMH, KEGG or MetaCyc, so a group may be only a fragment of its pathway.

reaction | equation | compartment | EC | gene rule | PMID
ALCD2y: Alcohol dehydrogenase (ethanol, NADP) | Ethanol + Nicotinamide adenine dinucleotide phosphate <=> Acetaldehyde + H+ + Nicotinamide adenine dinucleotide phosphate - reduced | cytosol | 1.1.1.1, 1.1.1.184, 1.1.1.2 | WP_027091930.1 | -
ENO: Enolase | D-Glycerate 2-phosphate <=> H2O + Phosphoenolpyruvate | cytosol | 4.2.1.11 | WP_027092604.1 | -
PYK: Pyruvate kinase | ADP + H+ + Phosphoenolpyruvate => ATP + Pyruvate | cytosol | 2.7.1.40 | WP_027094000.1 or WP_027094059.1 or WP_027094466.1 | -
LDH_L: L-lactate dehydrogenase | L-Lactate + Nicotinamide adenine dinucleotide <=> H+ + Nicotinamide adenine dinucleotide - reduced + Pyruvate | cytosol | 1.1.1.27 | WP_027093555.1 | -
PDH: Pyruvate dehydrogenase | Coenzyme A + Nicotinamide adenine dinucleotide + Pyruvate => Acetyl-CoA + CO2 + Nicotinamide adenine dinucleotide - reduced | cytosol | 2.3.1.12 | (WP_027091470.1 and WP_027091471.1 and WP_027091472.1) or (WP_027091470.1 and WP_027091471.1 and WP_027091472.1 and WP_051317997.1) | -
POR_syn: Pyruvate-ferredoxin oxidoreductase | Coenzyme A + Pyruvate + 2 Oxidized ferredoxin => Acetyl-CoA + CO2 + H+ + 2 Reduced ferredoxin | cytosol | 1.2.7.1, 1.2.7.11 | - | -
G6PI3: Glucose 6 phosphate isomerase | Beta D glucose 6 phosphate <=> D-Fructose 6-phosphate | cytosol | 5.3.1.9 | - | -
PFK: Phosphofructokinase | ATP + D-Fructose 6-phosphate => ADP + D-Fructose 1,6-bisphosphate + H+ | cytosol | 2.7.1.11 | WP_027094374.1 | -
FBA: Fructose-bisphosphate aldolase | D-Fructose 1,6-bisphosphate <=> Dihydroxyacetone phosphate + Glyceraldehyde 3-phosphate | cytosol | 4.1.2.13 | WP_027091162.1 or WP_027091867.1 or WP_035155120.1 | -
TPI: Triose-phosphate isomerase | Dihydroxyacetone phosphate <=> Glyceraldehyde 3-phosphate | cytosol | 5.3.1.1 | WP_027092606.1 | -
GAPD: Glyceraldehyde-3-phosphate dehydrogenase | Glyceraldehyde 3-phosphate + Nicotinamide adenine dinucleotide + Phosphate <=> 3-Phospho-D-glyceroyl phosphate + H+ + Nicotinamide adenine dinucleotide - reduced | cytosol | 1.2.1.59 | WP_027092608.1 or WP_084423108.1 | -
GAPDi_nadp: Glyceraldehyde-3-phosphate dehydrogenase (NAD(P)+) (phosphorylating) | 3-Phospho-D-glyceroyl phosphate + H+ + Nicotinamide adenine dinucleotide phosphate - reduced => Glyceraldehyde 3-phosphate + Nicotinamide adenine dinucleotide phosphate + Phosphate | cytosol | 1.2.1.59 | WP_027091944.1 or WP_084423108.1 | -
FBP: Fructose-bisphosphatase | D-Fructose 1,6-bisphosphate + H2O => D-Fructose 6-phosphate + Phosphate | cytosol | 3.1.3.11 | WP_027091428.1 | -
PGI: Glucose-6-phosphate isomerase | D-Glucose 6-phosphate <=> D-Fructose 6-phosphate | cytosol | 5.3.1.9 | WP_027092853.1 | -
GCCc: Glycine-cleavage complex | Nicotinamide adenine dinucleotide + Dihydrolipolprotein => H+ + Nicotinamide adenine dinucleotide - reduced + Lipoylprotein | cytosol | 1.8.1.4 | WP_027091470.1 | -
HEX1: Hexokinase (D-glucose:ATP) | ATP + D-Glucose => ADP + D-Glucose 6-phosphate + H+ | cytosol | 2.7.1.2 | WP_027092933.1 or WP_035155765.1 or WP_084423476.1 | -
PGM: Phosphoglycerate mutase | D-Glycerate 2-phosphate <=> 3-Phospho-D-glycerate | cytosol | 5.4.2.12 | WP_027094228.1 or WP_084423373.1 or WP_084423386.1 | -
GLBRAN2: 1,4-alpha-glucan branching enzyme (glycogen -> bglycogen) | Glycogen => Branching glycogen | cytosol | 2.4.1.18 | WP_027092314.1 | -
GLDBRAN2: Glycogen debranching enzyme (bglycogen -> glycogen) | Branching glycogen => Glycogen | cytosol | 2.4.1.18 | - | -
GLCP: Glycogen phosphorylase | Glycogen + Phosphate => D-Glucose 1-phosphate | cytosol | - | WP_027092314.1 | -
GLGC: Glucose-1-phosphate adenylyltransferase | ATP + D-Glucose 1-phosphate + H+ => ADPglucose + Diphosphate | cytosol | 2.7.7.27 | WP_027092312.1 or WP_027092313.1 or WP_027092727.1 | -
GLCS1: Glycogen synthase (ADPGlc) | ADPglucose => ADP + Glycogen + H+ | cytosol | 2.4.1.21 | WP_027092311.1 or WP_027093617.1 | -